Organism: Litorilituus lipolyticus. Proteins placed by automatic annotation (unreviewed entries).

Sub-pathway: 5-phospho-alpha-D-ribose 1-diphosphate from D-ribose 5-phosphate (route I)
Step 1 of 1: ribose-phosphate diphosphokinase (EC 2.7.6.1). Genes: prs (EPA86_16435, A0A502KSI4)
  D-ribose 5-phosphate + ATP = 5-phospho-alpha-D-ribose 1-diphosphate + AMP + H(+) [RHEA:15609]

Not placed at a step:
Member: phosphopentomutase (EC 5.4.2.7). Genes: deoB (EPA86_06990, A0A502KXU8)
  2-deoxy-alpha-D-ribose 1-phosphate = 2-deoxy-D-ribose 5-phosphate [RHEA:27658]
  alpha-D-ribose 1-phosphate = D-ribose 5-phosphate [RHEA:18793]

Pathway: 5-phospho-alpha-D-ribose 1-diphosphate biosynthesis (metabolic intermediate biosynthesis) in Litorilituus lipolyticus.
